A KEGG organism pathway
Organism: Aeromonas sp. 2692-1 (Prokaryotes > Bacteria > other Gammaproteobacteria > Aeromonas)
The steps and any description are KEGG's general ones. This genome's genes are matched to them by orthology.

[Reactions]
* Chorismate <=> Isochorismate (R01717, EC 5.4.4.2). Catalysed by isochorismate synthase: E5E97_17665; menaquinone-specific isochorismate synthase: E5E97_06930.
* Isochorismate => (2S,3S)-2,3-Dihydro-2,3-dihydroxybenzoate. Isochorismate + H2O <=> (2S,3S)-2,3-Dihydro-2,3-dihydroxybenzoate + Pyruvate (R03037, EC 3.3.2.1). Catalysed by bifunctional isochorismate lyase / aryl carrier protein: E5E97_17655.
* (2S,3S)-2,3-Dihydro-2,3-dihydroxybenzoate => 2,3-Dihydroxybenzoate. (2S,3S)-2,3-Dihydro-2,3-dihydroxybenzoate + NAD+ <=> 2,3-Dihydroxybenzoate + NADH + H+ (R01505, EC 1.3.1.28). Catalysed by 2,3-dihydro-2,3-dihydroxybenzoate dehydrogenase: dhbA (E5E97_17645).
* 2,3-Dihydroxybenzoate => Enterochelin. 6 ATP + 3 2,3-Dihydroxybenzoate + 3 L-Serine <=> Enterochelin + 6 AMP + 6 Diphosphate (R07644, EC 6.3.2.14). Catalysed by bifunctional isochorismate lyase / aryl carrier protein: E5E97_17655; enterobactin synthetase component D / holo-[acyl-carrier protein] synthase: E5E97_17625; 2,3-dihydroxybenzoate---[aryl-carrier protein] ligase: entE (E5E97_17660).

Name of this pathway: Biosynthesis of siderophore group nonribosomal peptides - Aeromonas sp. 2692-1
KEGG pathway aej01053
Class: Metabolism > Metabolism of terpenoids and polyketides
